One subsystem of Photobacterium_phosphoreum_S48_bc43__testmultiplegenomes.RAST.fbamodel (TheMEMOLab/SalmonMicrobialGenomeAtlas_SMGA), a genome-scale metabolic model of Photobacterium phosphoreum: 3 reactions and 5 genes.
The model file names no subsystems; reactions are grouped by the subsystem or pathway that their identifiers have in BiGG, VMH, KEGG or MetaCyc, so a group may be only a fragment of its pathway.

1. Sedoheptulose 1,7-bisphosphate D-glyceraldehyde-3-phosphate-lyase, EC 4.1.2.-, 4.1.2.13
   Sedoheptulose 1,7-bisphosphate ⇌ Glycerone-phosphate + D-Erythrose4-phosphate  (cytosol_0)
   Genes: Photobacterium_phosphoreum_S48_bc43__testmultiplegenomes.RAST.CDS.3051 or Photobacterium_phosphoreum_S48_bc43__testmultiplegenomes.RAST.CDS.1737

2. D Fructose 6 phosphate D glyceraldehyde 3 phosphate glycolaldehyde transferase, EC 2.2.1.1
   D-fructose-6-phosphate + Glyceraldehyde3-phosphate ⇌ D-Xylulose5-phosphate + D-Erythrose4-phosphate  (cytosol_0)
   Genes: Photobacterium_phosphoreum_S48_bc43__testmultiplegenomes.RAST.CDS.4819 or Photobacterium_phosphoreum_S48_bc43__testmultiplegenomes.RAST.CDS.3067

3. ATP:D-ribulose-5-phosphate 1-phosphotransferase, EC 2.7.1.19
   ATP + D-Ribulose5-phosphate → ADP + H+ + D-Ribulose 1,5-bisphosphate  (cytosol_0)
   Genes: Photobacterium_phosphoreum_S48_bc43__testmultiplegenomes.RAST.CDS.3308

Genes: Photobacterium_phosphoreum_S48_bc43__testmultiplegenomes.RAST.CDS.3051, Photobacterium_phosphoreum_S48_bc43__testmultiplegenomes.RAST.CDS.1737, Photobacterium_phosphoreum_S48_bc43__testmultiplegenomes.RAST.CDS.4819, Photobacterium_phosphoreum_S48_bc43__testmultiplegenomes.RAST.CDS.3067, Photobacterium_phosphoreum_S48_bc43__testmultiplegenomes.RAST.CDS.3308

Subsystem: Carbon fixation in photosynthetic organisms